L-arginine biosynthesis in Methanospirillum purgamenti

Class: Amino-acid biosynthesis. Proteins placed by automatic annotation (unreviewed entries).

Sub-pathway: L-ornithine and N-acetyl-L-glutamate from L-glutamate and N(2)-acetyl-L-ornithine (cyclic)
Step 1 of 1: glutamate N-acetyltransferase (EC 2.3.1.35). Genes: argJ (KHC33_00565, A0A8E7B4U2)
  N(2)-acetyl-L-ornithine + L-glutamate = N-acetyl-L-glutamate + L-ornithine [RHEA:15349]

Sub-pathway: N(2)-acetyl-L-ornithine from L-glutamate
Step 2 of 4: acetylglutamate kinase (EC 2.7.2.8). Genes: argB (KHC33_00560, A0A8E7B0Z3)
  N-acetyl-L-glutamate + ATP = N-acetyl-L-glutamyl 5-phosphate + ADP [RHEA:14629]
Step 3 of 4: N-acetyl-gamma-glutamyl-phosphate reductase (EC 1.2.1.38). Genes: argC (KHC33_00575, A0A8E7EH92)
  N-acetyl-L-glutamate 5-semialdehyde + phosphate + NADP(+) = N-acetyl-L-glutamyl 5-phosphate + NADPH + H(+) [RHEA:21588]

Sub-pathway: carbamoyl phosphate from bicarbonate
Step 1 of 1: carbamoyl-phosphate synthase (glutamine-hydrolyzing) (EC 6.3.5.5). Genes: carA (KHC33_04760, A0A8E7B2Q4)
  hydrogencarbonate + L-glutamine + 2 ATP + H2O = carbamoyl phosphate + L-glutamate + 2 ADP + phosphate + 2 H(+) [RHEA:18633]
  L-glutamine + H2O = L-glutamate + NH4(+) [RHEA:15889]
Step 1 of 1: carbamoyl-phosphate synthase (glutamine-hydrolyzing) (EC 6.3.5.5); carbamoyl-phosphate synthase (ammonia) (EC 6.3.4.16). Genes: carB (KHC33_04765, A0A8E7AZS4)
  hydrogencarbonate + L-glutamine + 2 ATP + H2O = carbamoyl phosphate + L-glutamate + 2 ADP + phosphate + 2 H(+) [RHEA:18633]
  hydrogencarbonate + NH4(+) + 2 ATP = carbamoyl phosphate + 2 ADP + phosphate + 2 H(+) [RHEA:18029]

Sub-pathway: L-arginine from L-ornithine and carbamoyl phosphate
Step 2 of 3: argininosuccinate synthase (EC 6.3.4.5). Genes: argG (KHC33_04770, A0A8E7B2D0)
  L-citrulline + L-aspartate + ATP = 2-(N(omega)-L-arginino)succinate + AMP + diphosphate + H(+) [RHEA:10932]
Step 3 of 3: argininosuccinate lyase (EC 4.3.2.1). Genes: argH (KHC33_04595, A0A8E7EKT8)
  2-(N(omega)-L-arginino)succinate = fumarate + L-arginine [RHEA:24020]
